UMP biosynthesis via salvage pathway in Kytococcus aerolatus

Class: Pyrimidine metabolism. Proteins placed by automatic annotation (unreviewed entries).

Sub-pathway: UMP from uracil
Step 1 of 1: uracil phosphoribosyltransferase (EC 2.4.2.9). Genes: upp (SAMN05445756_1379, A0A212THZ5)
  UMP + diphosphate = 5-phospho-alpha-D-ribose 1-diphosphate + uracil [RHEA:13017]
